Mycobactin biosynthesis in Haloactinospora alba

Class: Siderophore biosynthesis. Proteins placed by automatic annotation (unreviewed entries).

Other members. Genes: FHX37_2458 (A0A543NL23)
